Organism: Caenorhabditis elegans

Inferred computationally, by protein orthology, from the curated human pathway; names of forms and residue numbers follow that pathway's proteins.

Steps in order:

Step 1: WNT5A binds FZD4
Inputs: cwn-2 {N4-glycosyl-L-asparagine, O-palmitoleyl-L-serine at 244} [extracellular region] + mig-1 [plasma membrane]
Outputs: N4GlycoAsn-PalmS-WNT5A:FZD4 [plasma membrane]
Where:
  N4GlycoAsn-PalmS-WNT5A:FZD4 = complex of cwn-2 {N4-glycosyl-L-asparagine, O-palmitoleyl-L-serine at 244}, mig-1
PMID: 12958364
Follows, from another pathway: secretion of WNT ligands
Followed by: step 2

Step 2: WNT5A-FZD4 recruits DVL2
Inputs: N4GlycoAsn-PalmS-WNT5A:FZD4 [plasma membrane] + Homologues of DVL2 [cytosol]
Outputs: WNT5A:FZD4:DVL2 [plasma membrane]
Where:
  Homologues of DVL2 = any of dsh-1, dsh-2, mig-5
  WNT5A:FZD4:DVL2 = complex of N4GlycoAsn-PalmS-WNT5A:FZD4, Homologues of DVL2
PMID: 12958364
Followed by: step 3

Step 3: DVL2 is phosphorylated by PKC
Inputs: ATP [cytosol] + WNT5A:FZD4:DVL2 [plasma membrane]
Outputs: ADP [cytosol] + WNT5A:FZD4:p-DVL2 [plasma membrane]
Catalyst: Activated Protein kinase C (alpha, beta, gamma isoforms) [plasma membrane], calcium,diacylglycerol-dependent serine/threonine kinase activity (EC 2.7.11.13)
Where:
  WNT5A:FZD4:p-DVL2 = complex of Homologues of p-DVL2, N4GlycoAsn-PalmS-WNT5A:FZD4
  Homologues of p-DVL2 = any of phospho-dsh-1 {phosphorylated residue}, phospho-dsh-2 {phosphorylated residue}, phospho-mig-5 {phosphorylated residue}
  Activated Protein kinase C (alpha, beta, gamma isoforms) = any of Activated PKC alpha, Activated PKC beta, Activated PKC gamma
  Activated PKC alpha = complex of PS, DAG, 2 Ca2+, PRKCA (pkc-2)
  PS = 3-sn-phosphatidyl-L-serine
  DAG = 1,2-diacyl-sn-glycerol
  Activated PKC beta = complex of PRKCB (pkc-2), PS, DAG, 3 Ca2+
  Activated PKC gamma = complex of PS, DAG, 3 Ca2+, PRKCG (pkc-2)
PMID: 12958364, 17199046
Followed by: step 4

Step 4: p-DVL2 recruits AP-2 and beta-arrestin 2 to promote clathrin-mediated endocytosis
Inputs: arr-1 [cytosol] + clathrin:AP-2 [plasma membrane] + WNT5A:FZD4:p-DVL2 [plasma membrane]
Outputs: WNT5A:FZD4:p-DVL2:ARRB2:AP-2:clathrin [plasma membrane]
Where:
  clathrin:AP-2 = complex of 3 CLTC:3 CLC triskelion, AP-2 Complex
  3 CLTC:3 CLC triskelion = complex of 3 Clathrin light chains, 3 chc-1
  Clathrin light chains = any of clic-1
  AP-2 Complex = complex of aps-2, Adaptor protein complex 2 (AP-2) large adaptins, dpy-23, apb-1
  Adaptor protein complex 2 (AP-2) large adaptins = any of AP2A2(1-939) (apa-2), AP2A1 (apa-2)
  WNT5A:FZD4:p-DVL2:ARRB2:AP-2:clathrin = complex of WNT5A:FZD4:p-DVL2:ARRB2, clathrin:AP-2
  WNT5A:FZD4:p-DVL2:ARRB2 = complex of Homologues of p-DVL2, arr-1, N4GlycoAsn-PalmS-WNT5A:FZD4
PMID: 12958364, 17199046, 20947020
Followed by: step 5

Step 5: WNT5A:FZD4 is endocytosed
Inputs: WNT5A:FZD4:p-DVL2:ARRB2:AP-2:clathrin [plasma membrane]
Outputs: arr-1 [cytosol] + WNT5A:FZD4:p-DVL2:AP-2:clathrin [clathrin-coated endocytic vesicle membrane]
Where:
  WNT5A:FZD4:p-DVL2:AP-2:clathrin = complex of WNT5A:FZD4:p-DVL2, clathrin:AP-2
PMID: 17199046, 12958364

Participating genes (13): apa-2, apb-1, aps-2, arr-1, chc-1, clic-1, cwn-2, dpy-23, dsh-1, dsh-2, mig-1, mig-5, pkc-2

Name of the pathway: WNT5A-dependent internalization of FZD4
Reactome R-CEL-5099900

Parent pathway: PCP/CE pathway

PMID: 17199046, 12958364, 20947020